Gut microbiome atlas model msp_0613: Pentose and glucuronate interconversions
Organism: unclassified Catabacter (metagenomic species pangenome msp_0613)
16 reactions.
The model file names no subsystems; reactions are grouped by the subsystem or pathway that their identifiers have in BiGG, VMH, KEGG or MetaCyc, so a group may be only a fragment of its pathway.

1. 2,5-dioxopentanoate:NADP+ 5-oxidoreductase (rxn00196), EC 1.2.1.26
   H2O + NADP + 2,5-Dioxopentanoate → NADPH + 2-Oxoglutarate + 2 H+  (cytosol)

2. D-xylose:NADP+ 1-oxidoreductase (rxn01042), EC 1.1.1.179
   NADP + Xylose ⇌ NADPH + H+ + D-Xylonolactone  (cytosol)

3. ATP:D-ribulose 5-phosphotransferase (rxn01114), EC 2.7.1.16, 2.7.1.47
   ATP + D-Ribulose → ADP + D-Ribulose5-phosphate  (cytosol)

4. 2-Dehydro-3-deoxy-D-gluconate:NAD+ 5-oxidoreductase (rxn01124), EC 1.1.1.125, 1.1.1.127
   NADH + H+ + 2,5-Diketo-3-deoxy-D-gluconate → NAD + 2-keto-3-deoxygluconate  (cytosol)

5. ATP:D-xylulose 5-phosphotransferase (rxn01199), EC 2.7.1.17
   ATP + D-Lyxulose → ADP + D-Xylulose5-phosphate  (cytosol)

6. L-ribulose-5-phosphate 4-epimerase (rxn04082), EC 5.1.3.4
   L-ribulose-5-phosphate ⇌ D-Xylulose5-phosphate  (cytosol)

7. D-Lyxose ketol-isomerase (rxn01386), EC 5.3.1.15
   D-Lyxulose ⇌ D-Lyxose  (cytosol)

8. ATP:L-rhamnulose 1-phosphotransferase (rxn01390), EC 2.7.1.5
   ATP + L-Lyxulose ⇌ ADP + L-Xylulose 1-phosphate  (cytosol)

9. L-Xylulose 1-phosphate lactaldehyde-lyase (rxn01308), EC 4.1.2.19
   L-Xylulose 1-phosphate → Glycerone-phosphate + Glycolaldehyde  (cytosol)

10. D-Xylonate hydro-lyase (rxn01753), EC 4.2.1.82
   D-Xylonate → H2O + 2-Dehydro-3-deoxy-D-xylonate  (cytosol)

11. ATP:L-ribulose 5-phosphotransferase (rxn01763), EC 2.7.1.16
   ATP + L-Ribulose → ADP + L-ribulose-5-phosphate  (cytosol)

12. D-mannonate hydro-lyase (rxn03885), EC 4.2.1.8
   D-Mannonate → H2O + 2-keto-3-deoxygluconate  (cytosol)

13. rxn05122, EC 3.2.1.67
   H2O + Digalacturonate → 2 D-Galacturonate  (cytosol)

14. D-Galacturonate ketol-isomerase (rxn01457), EC 5.3.1.12
   D-Galacturonate ⇌ D-Tagaturonate  (cytosol)

15. beta-D-Glucuronoside glucuronosohydrolase (rxn06005), EC 3.2.1.31
   H2O + Glucuronide → Alcohol + Glucuronate  (cytosol)

16. D-Glucuronate ketol-isomerase (rxn01080), EC 5.3.1.12
   Glucuronate ⇌ D-Fructuronate  (cytosol)